# Protein homeostasis > proteolysis > serine-type peptidase activities > S10-class serine carboxypeptidase (SCPL)

Organism: Magnolia biondii
Source: MapMan bin assignment (PLAZA 5.0)

Genes assigned to this bin (60):
MBI16_g13218_MAGBIO, MBI17_g18130_MAGBIO, MBI17_g18124_MAGBIO, MBI19_g03283_MAGBIO, MBI18_g26907_MAGBIO, MBI14_g09783_MAGBIO, MBI10_g26753_MAGBIO, MBI07_g09564_MAGBIO, MBI06_g43008_MAGBIO, MBI18_g42637_MAGBIO, MBI11_g17720_MAGBIO, MBI17_g18128_MAGBIO, MBI10_g02386_MAGBIO, MBI06_g20293_MAGBIO, MBI02_g23556_MAGBIO, MBI15_g17184_MAGBIO, MBI11_g00136_MAGBIO, MBI07_g07342_MAGBIO, MBI16_g09837_MAGBIO, MBI16_g16171_MAGBIO, MBI12_g03928_MAGBIO, MBI14_g09101_MAGBIO, MBI02_g27118_MAGBIO, MBI18_g42729_MAGBIO, MBI16_g23418_MAGBIO,
MBI03_g06719_MAGBIO, MBI06_g43010_MAGBIO, MBI17_g18129_MAGBIO, MBI17_g18127_MAGBIO, MBI19_g00637_MAGBIO, MBI02_g21483_MAGBIO, MBI11_g11871_MAGBIO, MBI16_g45186_MAGBIO, MBI16_g37650_MAGBIO, MBI18_g40566_MAGBIO, MBI16_g20170_MAGBIO, MBI06_g32504_MAGBIO, MBI15_g29425_MAGBIO, MBI02_g19250_MAGBIO, MBI17_g18125_MAGBIO, MBI10_g02383_MAGBIO, MBI06_g19063_MAGBIO, MBI02_g21484_MAGBIO, MBI10_g02385_MAGBIO, MBI17_g18126_MAGBIO, MBI18_g26908_MAGBIO, MBI15_g08397_MAGBIO, MBI09_g13759_MAGBIO, MBI05_g10859_MAGBIO, MBI16_g15338_MAGBIO,
MBI09_g14907_MAGBIO, MBI16_g37989_MAGBIO, MBI18_g13209_MAGBIO, MBI15_g44557_MAGBIO, MBI16_g37634_MAGBIO, MBI03_g11311_MAGBIO, MBI03_g13816_MAGBIO, MBI16_g20163_MAGBIO, MBI14_g08691_MAGBIO, MBI06_g08187_MAGBIO

Identifier: 19.4.2.2
Parent bin: Protein homeostasis > proteolysis > serine-type peptidase activities
